Organism: Massilia aurea. Proteins placed by automatic annotation (unreviewed entries).

Sub-pathway: succinate from succinyl-CoA (ligase route)
Step 1 of 1: succinate--CoA ligase (ADP-forming) (EC 6.2.1.5); succinate--CoA ligase (GDP-forming) (EC 6.2.1.4). Genes: sucD (NM04_08240, A0A422QN45), sucC (NM04_08235, A0A422QNA3), sucC (HD842_003628, A0A7X0CFP3), sucD (HD842_003629, A0A7X0CFU6)
  succinate + ATP + CoA = succinyl-CoA + ADP + phosphate [RHEA:17661]
  GTP + succinate + CoA = succinyl-CoA + GDP + phosphate [RHEA:22120]

Sub-pathway: fumarate from succinate (eukaryal route)
Step 1 of 1: succinate dehydrogenase (EC 1.3.5.1). Genes: NM04_12370 (A0A422QKV0), HD842_002959 (A0A7X0CF24)
  a quinone + succinate = fumarate + a quinol [RHEA:40523]

Sub-pathway: (S)-malate from fumarate
Step 1 of 1: fumarate hydratase (EC 4.2.1.2). Genes: fumC (NM04_16620, A0A422QIB9), fumC (HD842_000292, A0A7W9WXA0)
  (S)-malate = fumarate + H2O [RHEA:12460]

Sub-pathway: oxaloacetate from (S)-malate (quinone route)
Step 1 of 1: malate dehydrogenase (quinone) (EC 1.1.5.4). Genes: mqo (NM04_01060, A0A422QRM6), mqo (HD842_002548, A0A7W9X0Z1)
  (S)-malate + a quinone = a quinol + oxaloacetate [RHEA:46012]

Sub-pathway: isocitrate from oxaloacetate
Step 1 of 2: citrate synthase (unknown stereospecificity) (EC 2.3.3.16); citrate (Si)-synthase (EC 2.3.3.1). Genes: gltA (NM04_01645, A0A422QR53), HD842_002955 (A0A7W9X1L1)
  oxaloacetate + acetyl-CoA + H2O = citrate + CoA + H(+) [RHEA:16845]
Step 1 of 2: citrate synthase (unknown stereospecificity) (EC 2.3.3.16); citrate (Si)-synthase (EC 2.3.3.1); 2-methylcitrate synthase (EC 2.3.3.5). Genes: NM04_20710 (A0A422QG17), HD842_000411 (A0A7W9WXD6)
  oxaloacetate + acetyl-CoA + H2O = citrate + CoA + H(+) [RHEA:16845]
  propanoyl-CoA + oxaloacetate + H2O = (2S,3S)-2-methylcitrate + CoA + H(+) [RHEA:23780]
Step 2 of 2: aconitate hydratase (EC 4.2.1.3); 2-methylisocitrate dehydratase (EC 4.2.1.99). Genes: acnA (NM04_12405, A0A422QKE8), HD842_002966 (A0A7W9X1L9)
  citrate = D-threo-isocitrate [RHEA:10336]
  (2S,3R)-3-hydroxybutane-1,2,3-tricarboxylate = 2-methyl-cis-aconitate + H2O [RHEA:17941]

Not placed at a step:
Other members. Genes: NM04_12375 (A0A422QKL6), HD842_002960 (A0A7X0CF56)

Pathway: tricarboxylic acid cycle (carbohydrate metabolism) in Massilia aurea.
